Glycine biosynthesis in Streptomyces thermolilacinus SPC6

Class: Amino-acid biosynthesis. Proteins placed by automatic annotation (unreviewed entries).

Sub-pathway: glycine from L-serine
Step 1 of 1: glycine hydroxymethyltransferase (EC 2.1.2.1). Genes: glyA (J116_007370, A0A1D3DPR5), glyA (J116_009825, A0A1D3DQX6), glyA (J116_007810, A0A1D3E030)
  (6R)-5,10-methylene-5,6,7,8-tetrahydrofolate + glycine + H2O = (6S)-5,6,7,8-tetrahydrofolate + L-serine [RHEA:15481]
